XMP biosynthesis via de novo pathway in Bilophila wadsworthia 3_1_6

Class: Purine metabolism. Proteins placed by automatic annotation (unreviewed entries).

Sub-pathway: XMP from IMP
Step 1 of 1: IMP dehydrogenase (EC 1.1.1.205). Genes: guaB (HMPREF0179_03493, E5YBC0)
  IMP + NAD(+) + H2O = XMP + NADH + H(+) [RHEA:11708]
